Steroid biosynthesis in Anseranas semipalmata

Class: Lipid metabolism. Proteins placed by automatic annotation (unreviewed entries).

Other members. Genes: Cyp17a1 (ANSSEM_R02755, A0A7K9VAV4)
